MapMan bin: Protein homeostasis > protein quality control > plastidial Hsp70 chaperone system
Species: Arabidopsis thaliana
Database: MapMan bin assignment (MapMan store resource 532)
Identifier: 19.1.4
Parent bin: Protein homeostasis > protein quality control
Child terms with annotated genes: Protein homeostasis > protein quality control > plastidial Hsp70 chaperone system > chaperone (cpHsc70) (2); Protein homeostasis > protein quality control > plastidial Hsp70 chaperone system > co-chaperone (Hsp40) (4); Protein homeostasis > protein quality control > plastidial Hsp70 chaperone system > nucleotide exchange factor (CGE) (2)

Protein homeostasis > protein quality control > plastidial Hsp70 chaperone system > chaperone (cpHsc70) (2):
cpHsc70-2, cpHsc70-1

Protein homeostasis > protein quality control > plastidial Hsp70 chaperone system > co-chaperone (Hsp40) (4):
AT1G80030 AT2G22360 AT3G17830 AT4G39960

Protein homeostasis > protein quality control > plastidial Hsp70 chaperone system > nucleotide exchange factor (CGE) (2):
AT1G36390, EMB1241
